Gut microbiome atlas model msp_0018: beta-Alanine metabolism
Organism: Eisenbergiella massiliensis (metagenomic species pangenome msp_0018)
7 reactions.
The model file names no subsystems; reactions are grouped by the subsystem or pathway that their identifiers have in BiGG, VMH, KEGG or MetaCyc, so a group may be only a fragment of its pathway.

- L-Aspartate + H+ -> CO2 + beta-Alanine in the cytosol. L-Aspartate 1-carboxy-lyase (EC 4.1.1.11, 4.1.1.15), no gene assigned.
- ATP + L-Lysine + beta-Alanine -> PPi + AMP + beta-Alanyl-L-lysine in the cytosol. L-Lysine:beta-alanine ligase (AMP-forming) (EC 6.3.2.11), no gene assigned.
- ATP + L-Arginine + beta-Alanine -> PPi + AMP + beta-Alanyl-L-arginine in the cytosol. L-Arginine:beta-alanine ligase (AMP-forming) (EC 6.3.2.11), no gene assigned.
- ATP + beta-Alanine + Pantoate -> PPi + AMP + PAN in the cytosol. (R)-Pantoate:beta-alanine ligase (AMP-forming) (EC 6.3.2.1), no gene assigned.
- H2O + NAD + 3-Aminopropanal -> NADH + 2 H+ + beta-Alanine in the cytosol. beta-Aminopropion aldehyde:NAD+ oxidoreductase (EC 1.2.1.3), no gene assigned.
- 3-Hydroxypropanoyl-CoA <-> H2O + Acrylyl-CoA in the cytosol. 3-Hydroxypropionyl-CoA hydro-lyase (EC 4.2.1.17), no gene assigned.
- Acrylyl-CoA + FADH2 -> FAD + Propionyl-CoA in the cytosol. Propanoyl-CoA:(acceptor) 2,3-oxidoreductase (EC 1.3.99.3), no gene assigned.